L-proline biosynthesis in Flavobacterium seoulense

Class: Amino-acid biosynthesis. Proteins placed by automatic annotation (unreviewed entries).

Sub-pathway: L-glutamate 5-semialdehyde from L-glutamate
Step 1 of 2: glutamate 5-kinase (EC 2.7.2.11). Genes: proB (FEM21_04720, A0A066WV43)
  L-glutamate + ATP = L-glutamyl 5-phosphate + ADP [RHEA:14877]
Step 2 of 2: glutamate-5-semialdehyde dehydrogenase (EC 1.2.1.41). Genes: proA (FEM21_04700, A0A066WRN9)
  L-glutamate 5-semialdehyde + phosphate + NADP(+) = L-glutamyl 5-phosphate + NADPH + H(+) [RHEA:19541]

Sub-pathway: L-proline from L-glutamate 5-semialdehyde
Step 1 of 1: pyrroline-5-carboxylate reductase (EC 1.5.1.2). Genes: proC (FEM21_00660, A0A066WVD8)
  L-proline + NADP(+) = (S)-1-pyrroline-5-carboxylate + NADPH + 2 H(+) [RHEA:14109]
  L-proline + NAD(+) = (S)-1-pyrroline-5-carboxylate + NADH + 2 H(+) [RHEA:14105]

Not placed at a step:
Other members. Genes: FEM21_25130 (A0A066WUS7)
